Organism: Neisseria meningitidis MC58, genome GCF_000008805.1 (Betaproteobacteria); 6 of 16 orthologous groups of one pathway present.

- RpoA, DNA-directed RNA polymerase, alpha subunit/40 kD subunit (COG0202): NMB_RS00875 (WP_002215457.1, 328 aa)
- RpoB, DNA-directed RNA polymerase, beta subunit/140 kD subunit (COG0085): NMB_RS00695 (WP_002224771.1, 1392 aa)
- RpoC, DNA-directed RNA polymerase, beta' subunit/160 kD subunit (COG0086): NMB_RS00700 (WP_002218564.1, 1391 aa)
- RpoD, DNA-directed RNA polymerase, sigma subunit (sigma70/sigma32) (COG0568): NMB_RS03680 (WP_002225469.1, 287 aa), NMB_RS08000 (WP_002225051.1, 642 aa)
- RpoE, DNA-directed RNA polymerase specialized sigma subunit, sigma24 family (COG1595): NMB_RS11195 (WP_002220007.1, 195 aa)
- RpoN, DNA-directed RNA polymerase specialized sigma subunit, sigma54 homolog (COG1508): NMB_RS01160 (WP_002224812.1, 283 aa)
Not found in this genome: RpoE (COG3343), RpoEps (COG5503), RpoF (COG1460), RpoZ (COG1758), FliA (COG1191), RPB5 (COG2012), RPB7 (COG1095), RPB9 (COG1594), RPB11 (COG1761), RPC10 (COG1996)

Pathway or system: RNA polymerase.
